Protein homeostasis > protein quality control > ER Quality Control (ERQC) machinery > BiP chaperone system > nucleotide exchange factor (Sil1)
Lotus japonicus, MapMan bin assignment (MapMan store resource 543)

Identifier: 19.1.1.2.6
Parent bin: Protein homeostasis > protein quality control > ER Quality Control (ERQC) machinery > BiP chaperone system

Genes assigned to this bin (1):
- lotjagi6g1v0196900
